# Lysine degradation - Larus michahellis (yellow-legged gull)
KEGG pathway lmic00310
Organism: Larus michahellis (yellow-legged gull) (Eukaryotes > Animals > Birds > other Neoaves)
Derived from the reference map by orthology, which does not show that the pathway is active here.
Only part of this genome's gene assignments is listed here.
Class: Metabolism > Amino acid metabolism

## Lysine degradation, lysine => saccharopine => acetoacetyl-CoA (module M00032, complete in this genome)
1) L-Lysine => N6-(L-1,3-Dicarboxypropyl)-L-lysine. N6-(L-1,3-Dicarboxypropyl)-L-lysine + NADP+ + H2O <=> L-Lysine + 2-Oxoglutarate + NADPH + H+ (R00716, EC 1.5.1.8). Catalysed by alpha-aminoadipic semialdehyde synthase: AASS (141747293).
2) N6-(L-1,3-Dicarboxypropyl)-L-lysine <=> L-2-Aminoadipate 6-semialdehyde. N6-(L-1,3-Dicarboxypropyl)-L-lysine + NAD+ + H2O <=> L-Glutamate + L-2-Aminoadipate 6-semialdehyde + NADH + H+ (R02313, EC 1.5.1.9). Catalysed by alpha-aminoadipic semialdehyde synthase: AASS.
3) L-2-Aminoadipate 6-semialdehyde => L-2-Aminoadipate. L-2-Aminoadipate 6-semialdehyde + NAD+ + H2O <=> L-2-Aminoadipate + NADH + H+ (R03102, EC 1.2.1.31). Catalysed by aldehyde dehydrogenase family 7 member A1: ALDH7A1 (141736025). Alternatively: L-2-Aminoadipate 6-semialdehyde + NADP+ + H2O <=> L-2-Aminoadipate + NADPH + H+ (R03103, EC 1.2.1.31). Catalysed by aldehyde dehydrogenase family 7 member A1: ALDH7A1.
4) L-2-Aminoadipate <=> 2-Oxoadipate. L-2-Aminoadipate + 2-Oxoglutarate <=> 2-Oxoadipate + L-Glutamate (R01939, EC 2.6.1.39). Catalysed by kynurenine/2-aminoadipate aminotransferase: AADAT (141743262).
5) 2-Oxoadipate + Enzyme N6-(lipoyl)lysine => [Dihydrolipoyllysine-residue succinyltransferase] S-glutaryldihydrolipoyllysine. 2-Oxoadipate + Enzyme N6-(lipoyl)lysine <=> [Dihydrolipoyllysine-residue succinyltransferase] S-glutaryldihydrolipoyllysine + CO2 (R01940, EC 1.2.4.-). Catalysed by 2-oxoadipate dehydrogenase E1 component: DHTKD1 (141738099). Alternatively: 2-Oxoadipate + Thiamin diphosphate <=> 4-Carboxy-1-hydroxybutyryl-ThPP + CO2 (R13166, EC 1.2.4.-). Catalysed by 2-oxoadipate dehydrogenase E1 component: DHTKD1. Then: 4-Carboxy-1-hydroxybutyryl-ThPP + Enzyme N6-(lipoyl)lysine <=> [Dihydrolipoyllysine-residue succinyltransferase] S-glutaryldihydrolipoyllysine + Thiamin diphosphate (R13167, EC 1.2.4.-). Catalysed by 2-oxoadipate dehydrogenase E1 component: DHTKD1.
6) [Dihydrolipoyllysine-residue succinyltransferase] S-glutaryldihydrolipoyllysine => Glutaryl-CoA. Glutaryl-CoA + Enzyme N6-(dihydrolipoyl)lysine <=> CoA + [Dihydrolipoyllysine-residue succinyltransferase] S-glutaryldihydrolipoyllysine (R02571, EC 2.3.1.61). Catalysed by 2-oxoglutarate dehydrogenase E2 component (dihydrolipoamide succinyltransferase): DLST (141742600).
* Alternative to steps 5-6: 2-Oxoadipate => Glutaryl-CoA. 2-Oxoadipate + CoA + NAD+ <=> Glutaryl-CoA + CO2 + NADH + H+ (R01933, EC 1.2.1.-). Catalysed by dihydrolipoyl dehydrogenase: DLD (141741617); 2-oxoglutarate dehydrogenase E2 component (dihydrolipoamide succinyltransferase): DLST; 2-oxoadipate dehydrogenase E1 component: DHTKD1.
7) New starting compound: Enzyme N6-(dihydrolipoyl)lysine => Enzyme N6-(lipoyl)lysine. Enzyme N6-(dihydrolipoyl)lysine + NAD+ <=> Enzyme N6-(lipoyl)lysine + NADH + H+ (R07618, EC 1.8.1.4). Catalysed by dihydrolipoyl dehydrogenase: DLD.
8) From the product of step 6: Glutaryl-CoA => Crotonoyl-CoA. Glutaryl-CoA + Electron-transferring flavoprotein <=> Crotonoyl-CoA + Reduced electron-transferring flavoprotein + CO2 (R02488, EC 1.3.8.6). Catalysed by glutaryl-CoA dehydrogenase: GCDH (141734784).
9) Crotonoyl-CoA => (S)-3-Hydroxybutanoyl-CoA. (S)-3-Hydroxybutanoyl-CoA <=> Crotonoyl-CoA + H2O (R03026, EC 4.2.1.17). Catalysed by enoyl-CoA hydratase: ECHS1 (141745258); enoyl-CoA hydratase / 3-hydroxyacyl-CoA dehydrogenase / 3,2-trans-enoyl-CoA isomerase: EHHADH (141745166); enoyl-CoA hydratase / long-chain 3-hydroxyacyl-CoA dehydrogenase: HADHA (141741463).
10) (S)-3-Hydroxybutanoyl-CoA <=> Acetoacetyl-CoA. (S)-3-Hydroxybutanoyl-CoA + NAD+ <=> Acetoacetyl-CoA + NADH + H+ (R01975, EC 1.1.1.35). Catalysed by 3-hydroxyacyl-CoA dehydrogenase: HADH (141744099); enoyl-CoA hydratase / 3-hydroxyacyl-CoA dehydrogenase / 3,2-trans-enoyl-CoA isomerase: EHHADH.

## Further reactions
* Acetoacetyl-CoA => Acetyl-CoA. 2 Acetyl-CoA <=> CoA + Acetoacetyl-CoA (R00238, EC 2.3.1.9). Catalysed by acetyl-CoA C-acetyltransferase: ACAT1 (141736256), ACAT2 (141740877).
* L-Pipecolate => (S)-2,3,4,5-Tetrahydropyridine-2-carboxylate. L-Pipecolate + Oxygen <=> (S)-2,3,4,5-Tetrahydropyridine-2-carboxylate + Hydrogen peroxide (R02204, EC 1.5.3.7). Catalysed by sarcosine oxidase / L-pipecolate oxidase: PIPOX (141745985).
* Protein lysine => Procollagen 5-hydroxy-L-lysine. Protein lysine + 2-Oxoglutarate + Oxygen <=> Procollagen 5-hydroxy-L-lysine + Succinate + CO2 (R03376, EC 1.14.11.4). Catalysed by procollagen-lysine,2-oxoglutarate 5-dioxygenase 1: PLOD1 (141732181); procollagen-lysine,2-oxoglutarate 5-dioxygenase 2: PLOD2 (141744792).
* Procollagen 5-hydroxy-L-lysine => 5-(D-Galactosyloxy)-L-lysine-procollagen. UDP-alpha-D-galactose + Procollagen 5-hydroxy-L-lysine <=> UDP + 5-(D-Galactosyloxy)-L-lysine-procollagen (R03380, EC 2.4.1.50). Catalysed by collagen beta-1,O-galactosyltransferase: COLGALT1 (141734890), COLGALT2 (141747620).
* L-Hydroxylysine => 5-Phosphooxy-L-lysine. GTP + L-Hydroxylysine <=> GDP + 5-Phosphooxy-L-lysine (R03378, EC 2.7.1.81). Catalysed by hydroxylysine kinase: HYKK (141748830).
* 5-Phosphooxy-L-lysine => L-2-Aminoadipate 6-semialdehyde. 5-Phosphooxy-L-lysine + H2O <=> L-2-Aminoadipate 6-semialdehyde + Ammonia + Orthophosphate (R10270, EC 4.2.3.134). Catalysed by 5-phosphonooxy-L-lysine phospho-lyase: PHYKPL (141749845).
* Protein lysine => Protein N6-methyl-L-lysine. Protein lysine + S-Adenosyl-L-methionine <=> Protein N6-methyl-L-lysine + S-Adenosyl-L-homocysteine (R03875, EC 2.1.1.354, 2.1.1.355, 2.1.1.356, 2.1.1.357, 2.1.1.359, 2.1.1.360, 2.1.1.361, 2.1.1.364, 2.1.1.367, 2.1.1.370, 2.1.1.371, 2.1.1.60). Catalysed by [histone H3]-lysine9 N-methyltransferase (ecotropic virus integration site 1 protein): MECOM (141744780); [histone H3]-lysine4 N-trimethyltransferase ASH1L: ASH1L (141734717); [histone H3]-lysine4 N-trimethyltransferase MLL1: KMT2A (141732434); [histone H3]-lysine4 N-trimethyltransferase MLL3: KMT2C (141738610); [histone H3]-lysine4 N-trimethyltransferase MLL5: KMT2E (141738845); [histone H3]-lysine9 N-trimethyltransferase SUV39H: SUV39H2 (141738117); [histone H3]-lysine9 N-trimethyltransferase EHMT: EHMT1 (141751841); [histone H3]-lysine4 N-trimethyltransferase SETD1: SETD1B (141750678); [histone H3]-lysine36 N-trimethyltransferase: SETD2 (141738542); [histone H3]-lysine36 N-dimethyltransferase NSD2: NSD2 (141743377); [histone H3]-lysine4 N-dimethyltransferase / [histone H3]-lysine27 N-dimethyltransferase: NSD3 (141733470); [histone H3]-lysine4/36 N-trimethyltransferase SMYD: SMYD2 (141740570), SMYD3 (141740753), SMYD1 (141743346); [histone H3]-lysine79 N-trimethyltransferase: DOT1L (141734251); [histone H4]-lysine20 N-methyltransferase SETD8: KMT5A (141750950); [histone H3]-lysine27 N-trimethyltransferase EZH2: EZH2 (141739087); [histone H3]-lysine4 N-methyltransferase: SETD7 (141743886); [histone H3]-lysine9 N-trimethyltransferase PRDM2: PRDM2 (141732196); [histone H3]-lysine36 N-dimethyltransferase SETMAR: 141749344; [histone H3]-lysine36 N-dimethyltransferase NSD1: NSD1 (141749909); [histone H3]-lysine27 N-trimethyltransferase EZH1: EZH1 (141732531); calmodulin-lysine N-methyltransferase: CAMKMT (141740636); [histone H4]-lysine20 N-methyltransferase PRDM6: PRDM6 (141736023); [histone H3]-lysine9 N-methyltransferase: PRDM16 (141751942).
* Protein N6-methyl-L-lysine => Protein N6,N6-dimethyl-L-lysine. S-Adenosyl-L-methionine + Protein N6-methyl-L-lysine <=> S-Adenosyl-L-homocysteine + Protein N6,N6-dimethyl-L-lysine (R04866, EC 2.1.1.354, 2.1.1.355, 2.1.1.356, 2.1.1.357, 2.1.1.359, 2.1.1.360, 2.1.1.362, 2.1.1.370, 2.1.1.371, 2.1.1.60). Catalysed by [histone H3]-lysine4 N-trimethyltransferase ASH1L: ASH1L; [histone H3]-lysine4 N-trimethyltransferase MLL1: KMT2A; [histone H3]-lysine4 N-trimethyltransferase MLL3: KMT2C; [histone H3]-lysine4 N-trimethyltransferase MLL5: KMT2E; [histone H3]-lysine9 N-trimethyltransferase SUV39H: SUV39H2; [histone H3]-lysine9 N-trimethyltransferase EHMT: EHMT1; [histone H3]-lysine4 N-trimethyltransferase SETD1: SETD1B; [histone H3]-lysine36 N-trimethyltransferase: SETD2; [histone H3]-lysine36 N-dimethyltransferase NSD2: NSD2; [histone H3]-lysine4 N-dimethyltransferase / [histone H3]-lysine27 N-dimethyltransferase: NSD3; [histone H3]-lysine4/36 N-trimethyltransferase SMYD: SMYD2, SMYD3, SMYD1; [histone H3]-lysine79 N-trimethyltransferase: DOT1L; [histone H4]-N-methyl-L-lysine20 N-methyltransferase: KMT5B (141742679); [histone H3]-lysine27 N-trimethyltransferase EZH2: EZH2; [histone H3]-lysine9 N-trimethyltransferase PRDM2: PRDM2; [histone H3]-lysine36 N-dimethyltransferase SETMAR: 141749344; [histone H3]-lysine36 N-dimethyltransferase NSD1: NSD1; [histone H3]-lysine27 N-trimethyltransferase EZH1: EZH1; calmodulin-lysine N-methyltransferase: CAMKMT.
* Protein N6,N6-dimethyl-L-lysine => Protein N6,N6,N6-trimethyl-L-lysine. S-Adenosyl-L-methionine + Protein N6,N6-dimethyl-L-lysine <=> S-Adenosyl-L-homocysteine + Protein N6,N6,N6-trimethyl-L-lysine (R04867, EC 2.1.1.354, 2.1.1.355, 2.1.1.356, 2.1.1.359, 2.1.1.360, 2.1.1.366, 2.1.1.60). Catalysed by [histone H3]-lysine4 N-trimethyltransferase ASH1L: ASH1L; [histone H3]-lysine4 N-trimethyltransferase MLL1: KMT2A; [histone H3]-lysine4 N-trimethyltransferase MLL3: KMT2C; [histone H3]-lysine4 N-trimethyltransferase MLL5: KMT2E; [histone H3]-lysine9 N-trimethyltransferase SUV39H: SUV39H2; [histone H3]-lysine9 N-trimethyltransferase EHMT: EHMT1; [histone H3]-N6,N6-dimethyl-lysine9 N-methyltransferase: SETDB1 (141734600); [histone H3]-lysine4 N-trimethyltransferase SETD1: SETD1B; [histone H3]-lysine36 N-trimethyltransferase: SETD2; [histone H3]-lysine36 N-dimethyltransferase NSD2: NSD2; [histone H3]-lysine4 N-dimethyltransferase / [histone H3]-lysine27 N-dimethyltransferase: NSD3; [histone H3]-lysine4/36 N-trimethyltransferase SMYD: SMYD2, SMYD3, SMYD1; [histone H3]-lysine79 N-trimethyltransferase: DOT1L; [histone H3]-lysine27 N-trimethyltransferase EZH2: EZH2; [histone H3]-lysine9 N-trimethyltransferase PRDM2: PRDM2; [histone H3]-lysine36 N-dimethyltransferase NSD1: NSD1; [histone H3]-lysine27 N-trimethyltransferase EZH1: EZH1; calmodulin-lysine N-methyltransferase: CAMKMT.
* N6,N6,N6-Trimethyl-L-lysine => (3S)-3-Hydroxy-N6,N6,N6-trimethyl-L-lysine. N6,N6,N6-Trimethyl-L-lysine + 2-Oxoglutarate + Oxygen <=> (3S)-3-Hydroxy-N6,N6,N6-trimethyl-L-lysine + Succinate + CO2 (R03451, EC 1.14.11.8). Catalysed by trimethyllysine dioxygenase: TMLHE (141748359).
* 4-Trimethylammoniobutanal => 4-Trimethylammoniobutanoate. 4-Trimethylammoniobutanal + NAD+ + H2O <=> 4-Trimethylammoniobutanoate + NADH + H+ (R03283, EC 1.2.1.3, 1.2.1.47). Catalysed by aldehyde dehydrogenase family 9 member A1: ALDH9A1 (141747053); aldehyde dehydrogenase family 7 member A1: ALDH7A1.

## Modules complete in this genome
* Lysine degradation, lysine => saccharopine => acetoacetyl-CoA (M00032)
